Nitrate reduction (assimilation) in Marinobacterium aestuarii

Class: Nitrogen metabolism. Proteins placed by automatic annotation (unreviewed entries).

Other members. Genes: A8C75_08705 (A0A1A9EY29)
